Galactose metabolism in Alternaria burnsii

Class: Carbohydrate metabolism. Proteins placed by automatic annotation (unreviewed entries).

Member: galactokinase (EC 2.7.1.6). Genes: GT037_000256 (A0A8H7EKB8)
  alpha-D-galactose + ATP = alpha-D-galactose 1-phosphate + ADP + H(+) [RHEA:13553]
Member: UDP-glucose--hexose-1-phosphate uridylyltransferase (EC 2.7.7.12). Genes: GT037_000993 (A0A8H7BC56)
  alpha-D-galactose 1-phosphate + UDP-alpha-D-glucose = alpha-D-glucose 1-phosphate + UDP-alpha-D-galactose [RHEA:13989]
Member: UDP-glucose 4-epimerase (EC 5.1.3.2). Genes: GT037_010243 (A0A8H7AUB5)
  UDP-alpha-D-glucose = UDP-alpha-D-galactose [RHEA:22168]
